Delftia tsuruhatensis NW1561

Carbohydrate-active enzymes of this genome, by CAZy family (locus or protein name [GenBank protein]).
Taxonomy ID: 180282
Lineage: cellular organisms; Bacteria; Pseudomonadati; Pseudomonadota; Betaproteobacteria; Burkholderiales; Comamonadaceae; Delftia
Glycoside Hydrolases (GH) in 23 proteins; GlycosylTransferases (GT) in 34 proteins; Carbohydrate Esterases (CE) in 3 proteins; Carbohydrate-Binding Modules (CBM) in 6 proteins

GH3 (1): DTNW1561_14170 (NagZ) [BHR75443.1]
GH19 (1): DTNW1561_27910 [BHR76817.1]
GH23 (4): DTNW1561_11770 [BHR75203.1]; DTNW1561_17200 [BHR75746.1]; DTNW1561_15860 [BHR75612.1]; DTNW1561_53830 [BHR79409.1]
GH23+CBM50 (1): DTNW1561_17760 [BHR75802.1]
GH24 (3): DTNW1561_31510 [BHR77177.1]; DTNW1561_40020 [BHR78028.1]; DTNW1561_20440 [BHR76070.1]
GH73 (1): DTNW1561_05980 (FlgJ) [BHR74624.1]
GH102 (1): DTNW1561_58190 [BHR79845.1]
GH103 (2): DTNW1561_42330 (MltB) [BHR78259.1]; DTNW1561_46460 [BHR78672.1]
GH108 (2): DTNW1561_50100 [BHR79036.1]; DTNW1561_49490 [BHR78975.1]
GH135 (1): DTNW1561_11420 [BHR75168.1]
GH166+CE21 (1): DTNW1561_11140 [BHR75140.1]
GHnc (5): DTNW1561_31720 (MltG) [BHR77198.1]; DTNW1561_38660 [BHR77892.1]; DTNW1561_07150 [BHR74741.1]; DTNW1561_65160 [BHR80542.1]; DTNW1561_64720 (fragment) [BHR80498.1]
GT2 (7): DTNW1561_07530 [BHR74779.1]; DTNW1561_53240 [BHR79350.1]; DTNW1561_10410 [BHR75067.1]; DTNW1561_07010 [BHR74727.1]; DTNW1561_03470 [BHR74373.1]; DTNW1561_31560 [BHR77182.1]; DTNW1561_05320 [BHR74558.1]
GT2+GTnc (1): DTNW1561_53250 [BHR79351.1]
GT4 (4): DTNW1561_10520 [BHR75078.1]; DTNW1561_11190 (PelF) [BHR75145.1]; DTNW1561_46060 [BHR78632.1]; DTNW1561_03460 [BHR74372.1]
GT4+GT2 (1): DTNW1561_10530 (fragment) [BHR75079.1]
GT19 (1): DTNW1561_17390 (LpxB) [BHR75765.1]
GT20 (1): DTNW1561_07570 (OtsA) [BHR74783.1]
GT28 (1): DTNW1561_52030 (MurG) [BHR79229.1]
GT30 (1): DTNW1561_26620 [BHR76688.1]
GT41 (2): DTNW1561_05780 [BHR74604.1]; DTNW1561_05890 [BHR74615.1]
GT51 (4): DTNW1561_13550 [BHR75381.1]; DTNW1561_51920 (MtgA) [BHR79218.1]; DTNW1561_10790 [BHR75105.1]; DTNW1561_57730 [BHR79799.1]
GT104 (1): DTNW1561_36230 (EarP) [BHR77649.1]
GT119 (2): DTNW1561_52040 (FtsW) [BHR79230.1]; DTNW1561_51870 (RodA) [BHR79213.1]
GT121 (1): DTNW1561_03450 [BHR74371.1]
GTnc (5): DTNW1561_03480 [BHR74374.1]; DTNW1561_35180 [BHR77544.1]; DTNW1561_10500 [BHR75076.1]; DTNW1561_03440 [BHR74370.1]; DTNW1561_10510 [BHR75077.1]
CE4 (1): DTNW1561_45560 (PuuE) [BHR78582.1]
CE11 (1): DTNW1561_51970 (LpxC) [BHR79223.1]
CBM13 (1): DTNW1561_28750 [BHR76901.1]
CBM50 (4): DTNW1561_16430 [BHR75669.1]; DTNW1561_58280 [BHR79854.1]; DTNW1561_12390 [BHR75265.1]; DTNW1561_53460 (LysM) [BHR79372.1]